# Secondary bile acid biosynthesis - Jatrophihabitans cynanchi
KEGG pathway jcy00121
Organism: Jatrophihabitans cynanchi (Prokaryotes > Bacteria > Actinomycetota > Jatrophihabitans)
The steps and any description are KEGG's general ones. This genome's genes are matched to them by orthology.
Only part of this genome's gene assignments is listed here.
Class: Metabolism > Lipid metabolism

Genes
  M6B22_17830: SDR family oxidoreductase [K00076; EC 1.1.1.159]
